A KEGG organism pathway
Organism: Dysosmobacter welbionis (Prokaryotes > Bacteria > Clostridia > Dysosmobacter)
Projected from a reference pathway through KEGG orthologs, so not all of it need apply to this organism.

[Reactions]
- D-Tagatose 6-phosphate <=> D-Tagatose 1,6-bisphosphate. D-Tagatose 6-phosphate + ATP <=> D-Tagatose 1,6-bisphosphate + ADP (R03236, EC 2.7.1.11). Catalysed by ATP-dependent phosphofructokinase / diphosphate-dependent phosphofructokinase: EIO64_00255.
- D-Glucose 1-phosphate <=> alpha-D-Glucose 6-phosphate (R00959, EC 5.4.2.2). Catalysed by phosphoglucomutase: EIO64_02705.

The pathway described above: Galactose metabolism - Dysosmobacter welbionis
KEGG pathway obj00052
Class: Metabolism > Carbohydrate metabolism
